S-methyl-5-thio-alpha-D-ribose 1-phosphate degradation I in Fistulifera solaris
Subsystem of 16bestgem Fistulifera solaris, a genome-scale metabolic model of Fistulifera solaris. It holds 4 reactions and 20 genes.

- S-methyl-5-thio-α-D-ribose 1-phosphate <-> S-methyl-5-thio-D-ribulose 1-phosphate in the cytosol. 5-Methylthio-5-deoxy-D-ribose-1-phosphate ketol-isomerase, encoded by FisN_2Lh131 and FisN_2Hh131.
- S-methyl-5-thio-D-ribulose 1-phosphate -> 5-(methylsulfanyl)-2,3-dioxopentyl 1-phosphate + H2O in the cytosol. methylthioribulose-1-phosphate dehydratase, encoded by FisN_7Lh302 and FisN_7Hh302.
- 1,2-dihydroxy-5-(methylsulfanyl)pent-1-en-3-one + dioxygen -> H+ + 4-(methylsulfanyl)-2-oxobutanoate + formate in the cytosol. 1,2-dihydroxy-3-keto-5-methylthiopentene dioxygenase, encoded by (FisN_25Lh094 and FisN_25Hh094) or (FisN_7Lh302 and FisN_7Hh302) or (FisN_11Lh006 and FisN_11Hh037 and FisN_4Hu327 and FisN_11Hh156 and FisN_11Lh037 and FisN_11Hh006 and FisN_11Lh156 and FisN_34Hu028).
- 2-oxoglutaramate + H2O -> 2-oxoglutarate + ammonium in the cytosol. omega-amidase, encoded by (FisN_8Lh208 and FisN_8Hh208) or (FisN_4Lh120 and FisN_4Hh120) or (FisN_1Lh592 and FisN_1Hh592).

Genes: FisN_2Lh131, FisN_2Hh131, FisN_7Lh302, FisN_7Hh302, FisN_25Lh094, FisN_25Hh094, FisN_11Lh006, FisN_11Hh037, FisN_4Hu327, FisN_11Hh156, FisN_11Lh037, FisN_11Hh006, FisN_11Lh156, FisN_34Hu028, FisN_8Lh208, FisN_8Hh208, FisN_4Lh120, FisN_4Hh120, FisN_1Lh592, FisN_1Hh592